Virion - Herpesvirus - Nematostella vectensis (starlet sea anemone)
KEGG pathway nve03266
Organism: Nematostella vectensis (starlet sea anemone) (Eukaryotes > Animals > other Eumetazoa > Cnidarians)
Projected from a reference pathway through KEGG orthologs, so not all of it need apply to this organism.
Class: Genetic Information Processing > Information processing in viruses

[Genes]
  5509246: insulin-degrading enzyme [K01408; EC 3.4.24.56]
  5518835: cation-independent mannose-6-phosphate receptor [K06564]
